Phosphatidylethanolamine biosynthesis in Gilliamella bombicola

Class: Phospholipid metabolism. Proteins placed by automatic annotation (unreviewed entries).

Sub-pathway: phosphatidylethanolamine from CDP-diacylglycerol
Step 2 of 2: phosphatidylserine decarboxylase (EC 4.1.1.65). Genes: psd (GA0061081_10368, A0A1C4AP71)
  a 1,2-diacyl-sn-glycero-3-phospho-L-serine + H(+) = a 1,2-diacyl-sn-glycero-3-phosphoethanolamine + CO2 [RHEA:20828]
